Organism: Desulfuromonas soudanensis. Proteins placed by automatic annotation (unreviewed entries).

Member: starch synthase (EC 2.4.1.21). Genes: glgA (DSOUD_3102, A0A0M4D354)
  [(1->4)-alpha-D-glucosyl](n) + ADP-alpha-D-glucose = [(1->4)-alpha-D-glucosyl](n+1) + ADP + H(+) [RHEA:18189]
Other members. Genes: glgB (DSOUD_0553, A0A0M4D7B4)

Pathway: glycogen biosynthesis (glycan biosynthesis) in Desulfuromonas soudanensis.
